A KEGG organism pathway
Organism: Aliiroseovarius crassostreae (Prokaryotes > Bacteria > Alphaproteobacteria > Aliiroseovarius)
Projected from a reference pathway through KEGG orthologs, so not all of it need apply to this organism.

Reaction sequence 1
(1) (S)-Malate <=> Pyruvate + CO2. (S)-Malate + NADP+ <=> Pyruvate + CO2 + NADPH + H+ (R00216, EC 1.1.1.40). Catalysed by malate dehydrogenase (oxaloacetate-decarboxylating)(NADP+): K3J57_03660, K3J57_13755.
(2) Pyruvate => Phosphoenolpyruvate. ATP + Pyruvate + Orthophosphate <=> AMP + Phosphoenolpyruvate + Diphosphate (R00206, EC 2.7.9.1). Catalysed by pyruvate, orthophosphate dikinase: ppdK (K3J57_10160).

Reaction sequence 2 (genes listed for only part of it)
(1) CO2 + D-Ribulose 1,5-bisphosphate => 3-Phospho-D-glycerate. Reaction R00024. No gene is listed for this step.
(2) 3-Phospho-D-glycerate => 3-Phospho-D-glyceroyl phosphate. ATP + 3-Phospho-D-glycerate <=> ADP + 3-Phospho-D-glyceroyl phosphate (R01512, EC 2.7.2.3). Catalysed by phosphoglycerate kinase: K3J57_05245.
(3) 3-Phospho-D-glyceroyl phosphate => D-Glyceraldehyde 3-phosphate. D-Glyceraldehyde 3-phosphate + Orthophosphate + NAD+ <=> 3-Phospho-D-glyceroyl phosphate + NADH + H+ (R01061, EC 1.2.1.12). Catalysed by glyceraldehyde 3-phosphate dehydrogenase (phosphorylating): gap (K3J57_09125), gap (K3J57_09135), K3J57_15800.
(4) D-Glyceraldehyde 3-phosphate <=> Glycerone phosphate (R01015, EC 5.3.1.1). Catalysed by triosephosphate isomerase (TIM): tpiA (K3J57_04735).
(5) D-Glyceraldehyde 3-phosphate + Glycerone phosphate => D-Fructose 1,6-bisphosphate. D-Fructose 1,6-bisphosphate <=> Glycerone phosphate + D-Glyceraldehyde 3-phosphate (R01068, EC 4.1.2.13). Catalysed by fructose-bisphosphate aldolase, class I: K3J57_05235; fructose-bisphosphate aldolase, class II: K3J57_10710.
(6) D-Fructose 1,6-bisphosphate => D-Fructose 6-phosphate. D-Fructose 1,6-bisphosphate + H2O <=> D-Fructose 6-phosphate + Orthophosphate (R00762, EC 3.1.3.11). Catalysed by fructose-1,6-bisphosphatase II / sedoheptulose-1,7-bisphosphatase: glpX (K3J57_08180).
(7) D-Fructose 6-phosphate + D-Glyceraldehyde 3-phosphate <=> D-Erythrose 4-phosphate + D-Xylulose 5-phosphate (R01067, EC 2.2.1.1). Catalysed by transketolase: tkt (K3J57_09110).
(8) D-Erythrose 4-phosphate + Glycerone phosphate => Sedoheptulose 1,7-bisphosphate. Sedoheptulose 1,7-bisphosphate <=> Glycerone phosphate + D-Erythrose 4-phosphate (R01829, EC 4.1.2.13). Catalysed by fructose-bisphosphate aldolase, class I: K3J57_05235; fructose-bisphosphate aldolase, class II: K3J57_10710.
(9) From the product of step 7: D-Erythrose 4-phosphate + D-Fructose 6-phosphate => Sedoheptulose 7-phosphate + D-Glyceraldehyde 3-phosphate. Sedoheptulose 7-phosphate + D-Glyceraldehyde 3-phosphate <=> D-Erythrose 4-phosphate + D-Fructose 6-phosphate (R08575, EC 2.2.1.2). Catalysed by transaldolase: fsa (K3J57_01805).
(10) From the product of step 8: Sedoheptulose 1,7-bisphosphate => Sedoheptulose 7-phosphate. Sedoheptulose 1,7-bisphosphate + H2O <=> Sedoheptulose 7-phosphate + Orthophosphate (R01845, EC 3.1.3.11, 3.1.3.37). Catalysed by fructose-1,6-bisphosphatase II / sedoheptulose-1,7-bisphosphatase: glpX.
(11) Sedoheptulose 7-phosphate + D-Glyceraldehyde 3-phosphate <=> D-Ribose 5-phosphate + D-Xylulose 5-phosphate (R01641, EC 2.2.1.1). Catalysed by transketolase: tkt.
(12) D-Ribose 5-phosphate <=> D-Ribulose 5-phosphate (R01056, EC 5.3.1.6). Catalysed by ribose 5-phosphate isomerase A: rpiA (K3J57_08900); ribose 5-phosphate isomerase B: rpiB (K3J57_15590).
(13) From the product of step 11: D-Xylulose 5-phosphate => D-Ribulose 5-phosphate. D-Ribulose 5-phosphate <=> D-Xylulose 5-phosphate (R01529, EC 5.1.3.1). Catalysed by ribulose-phosphate 3-epimerase: rpe (K3J57_12575).
(14) D-Ribulose 5-phosphate => D-Ribulose 1,5-bisphosphate. Reaction R01523. No gene is listed for this step.

Further reactions
* Oxaloacetate => (S)-Malate. (S)-Malate + NAD+ <=> Oxaloacetate + NADH + H+ (R00342, EC 1.1.1.37). Catalysed by malate dehydrogenase: mdh (K3J57_02810).
* Oxaloacetate => Phosphoenolpyruvate. ATP + Oxaloacetate <=> ADP + Phosphoenolpyruvate + CO2 (R00341, EC 4.1.1.49). Catalysed by phosphoenolpyruvate carboxykinase (ATP): K3J57_01070.

The pathway described above: Carbon fixation in photosynthetic organisms - Aliiroseovarius crassostreae
KEGG pathway acro00710
Class: Metabolism > Energy metabolism

Modules complete in this genome
* CAM (Crassulacean acid metabolism), light (M00169)
